Glycosphingolipid biosynthesis - ganglio series - Tetraodon nigroviridis (spotted green pufferfish)
KEGG pathway tng00604
Organism: Tetraodon nigroviridis (spotted green pufferfish) (Eukaryotes > Animals > Fishes > other Teleostei)
Genes are placed on KEGG's reference pathway by orthology. The organism may not use every step.
Only part of this genome's gene assignments is listed here.
Class: Metabolism > Glycan biosynthesis and metabolism

Glycosphingolipid biosynthesis, ganglio series, LacCer => GT3 (module M00069, partly present)
Step 1: Lactosylceramide => GM3. Reaction R05937.
Step 2: GM3 => GD3. CMP-N-acetylneuraminate + GM3 <=> CMP + GD3 (R05940, EC 2.4.3.8). Catalysed by alpha-N-acetylneuraminate alpha-2,8-sialyltransferase (sialyltransferase 8A): GSTEN00020858G001.
Step 3: GD3 => GT3. CMP-N-acetylneuraminate + GD3 <=> CMP + GT3 (R05947, EC 2.4.3.8). Catalysed by alpha-N-acetyl-neuraminate alpha-2,8-sialyltransferase (sialyltransferase 8E): GSTEN00012296G001; alpha-N-acetylneuraminate alpha-2,8-sialyltransferase (sialyltransferase 8A): GSTEN00020858G001.

Further reactions
  Lactosylceramide => GA2. UDP-N-acetyl-D-galactosamine + Lactosylceramide <=> UDP + GA2 (R05938, EC 2.4.1.92). Catalysed by (N-Acetylneuraminyl)-galactosylglucosylceramide N-acetylgalactosaminyltransferase: GSTEN00027252G001, GSTEN00027254G001, GSTEN00028095G001.
  GA2 => Asialo-GM1. UDP-D-galactose + GA2 <=> UDP + Asialo-GM1 (R05956, EC 2.4.1.62). Catalysed by ganglioside galactosyltransferase: GSTEN00033258G001.
  Asialo-GM1 => GM1b. CMP-N-acetylneuraminate + Asialo-GM1 <=> CMP + GM1b (R05957, EC 2.4.3.2). Catalysed by beta-galactoside alpha-2,3-sialyltransferase (sialyltransferase 4B): GSTEN00006545G001.
  GM1b => GD1c. CMP-N-acetylneuraminate + GM1b <=> CMP + GD1c (R05958). Catalysed by alpha-N-acetyl-neuraminate alpha-2,8-sialyltransferase (sialyltransferase 8E): GSTEN00012296G001.
  GM1b => GD1a. CMP-N-acetylneuraminate + GM1b <=> CMP + GD1a (R05959, EC 2.4.3.7). Catalysed by N-acetylgalactosaminide alpha-2,6-sialyltransferase (sialyltransferase 7F): GSTEN00014387G001.
  GM3 => GM2. UDP-N-acetyl-D-galactosamine + GM3 <=> UDP + GM2 (R05939, EC 2.4.1.92). Catalysed by (N-Acetylneuraminyl)-galactosylglucosylceramide N-acetylgalactosaminyltransferase: GSTEN00027252G001, GSTEN00027254G001, GSTEN00028095G001.
  GM2 => GM1. UDP-D-galactose + GM2 <=> UDP + GM1 (R05941, EC 2.4.1.62). Catalysed by ganglioside galactosyltransferase: GSTEN00033258G001.
  GM1 => GD1a. CMP-N-acetylneuraminate + GM1 <=> CMP + GD1a (R05942, EC 2.4.3.2). Catalysed by beta-galactoside alpha-2,3-sialyltransferase (sialyltransferase 4B): GSTEN00006545G001.
  GD1a => GT1a. CMP-N-acetylneuraminate + GD1a <=> CMP + GT1a (R05943, EC 2.4.3.-). Catalysed by alpha-N-acetyl-neuraminate alpha-2,8-sialyltransferase (sialyltransferase 8E): GSTEN00012296G001.
  GD1a => GT1aalpha. CMP-N-acetylneuraminate + GD1a <=> CMP + GT1aalpha (R05945). Catalysed by N-acetylgalactosaminide alpha-2,6-sialyltransferase (sialyltransferase 7F): GSTEN00014387G001.
  GM1 => GM2. GM1 + H2O <=> GM2 + D-Galactose (R06010, EC 3.2.1.23). Catalysed by beta-galactosidase: GSTEN00033495G001.
  GM2 => GM3. GM2 + H2O <=> GM3 + N-Acetyl-D-galactosamine (R06004, EC 3.2.1.52). Catalysed by hexosaminidase: GSTEN00025144G001.
  GD3 => GD2. UDP-N-acetyl-D-galactosamine + GD3 <=> UDP + GD2 (R05946, EC 2.4.1.92). Catalysed by (N-Acetylneuraminyl)-galactosylglucosylceramide N-acetylgalactosaminyltransferase: GSTEN00027252G001, GSTEN00027254G001, GSTEN00028095G001.
  GD2 => GD1b. UDP-D-galactose + GD2 <=> UDP + GD1b (R05948, EC 2.4.1.62). Catalysed by ganglioside galactosyltransferase: GSTEN00033258G001.
  GD1b => GT1b. CMP-N-acetylneuraminate + GD1b <=> CMP + GT1b (R05949, EC 2.4.3.2). Catalysed by beta-galactoside alpha-2,3-sialyltransferase (sialyltransferase 4B): GSTEN00006545G001.
  GT1b => GQ1b. CMP-N-acetylneuraminate + GT1b <=> CMP + GQ1b (R05950, EC 2.4.99.-). Catalysed by alpha-N-acetyl-neuraminate alpha-2,8-sialyltransferase (sialyltransferase 8E): GSTEN00012296G001.
  GT1b => GQ1balpha. CMP-N-acetylneuraminate + GT1b <=> CMP + GQ1balpha (R05951). Catalysed by N-acetylgalactosaminide alpha-2,6-sialyltransferase (sialyltransferase 7F): GSTEN00014387G001.
  GT3 => GT2. UDP-N-acetyl-D-galactosamine + GT3 <=> UDP + GT2 (R05952, EC 2.4.1.92). Catalysed by (N-Acetylneuraminyl)-galactosylglucosylceramide N-acetylgalactosaminyltransferase: GSTEN00027252G001, GSTEN00027254G001, GSTEN00028095G001.
  GT2 => GT1c. UDP-D-galactose + GT2 <=> UDP + GT1c (R05953, EC 2.4.1.62). Catalysed by ganglioside galactosyltransferase: GSTEN00033258G001.

Other genes on the map
  GSTEN00005030G001: unnamed protein product [K03372; EC 2.3.1.-]
